Cytoskeleton organisation > nuclear dynamics
Actinidia chinensis, MapMan bin assignment (PLAZA 5.0)

Identifier: 20.4
Parent bin: Cytoskeleton organisation
Child terms with annotated genes: Cytoskeleton organisation > nuclear dynamics > nuclear envelope to cytoskeleton bridging (2); Cytoskeleton organisation > nuclear dynamics > nuclear movement (8); Cytoskeleton organisation > nuclear dynamics > nuclear shape determination (12)

Cytoskeleton organisation > nuclear dynamics > nuclear envelope to cytoskeleton bridging (2):
Actinidia22087 Actinidia30557

Cytoskeleton organisation > nuclear dynamics > nuclear movement (8):
- Actinidia03677
- Actinidia12270
- Actinidia13414
- Actinidia26286
- Actinidia30350
- Actinidia30351
- Actinidia31420
- Actinidia31529

Cytoskeleton organisation > nuclear dynamics > nuclear shape determination (12):
Actinidia16911, Actinidia14838, Actinidia22173, Actinidia01664, Actinidia36410, Actinidia01546, Actinidia06420, Actinidia26291, Actinidia16605, Actinidia23297, Actinidia11953, Actinidia17618
